Pathway: Glycosylphosphatidylinositol (GPI)-anchor biosynthesis - Zygotorulaspora mrakii
KEGG pathway zmk00563
Organism: Zygotorulaspora mrakii (Eukaryotes > Fungi > Ascomycetes > Saccharomycetes)
Genes are placed on KEGG's reference pathway by orthology. The organism may not use every step.
Only part of this genome's gene assignments is listed here.
Class: Metabolism > Glycan biosynthesis and metabolism

GPI-anchor remodeling (module M00983, partly present):
Step 1: C22970 => C22971. C22970 + H2O <=> C22971 + Hexadecanoic acid (R13398, EC 3.-.-.-). Catalysed by GPI inositol-deacylase: HG535_0D05710.
Step 2: C22971 => C22963. C22971 + H2O <=> C22963 + Ethanolamine phosphate (R13399, EC 3.1.-.-). Catalysed by ethanolamine phosphate phosphodiesterase: HG535_0F03480, HG535_0F04280.
Step 3: C22963 => C22964. C22963 + H2O <=> C22964 + Unsaturated fatty acid (R13394, EC 3.1.1.-). Catalysed by post-GPI attachment to proteins factor 3: HG535_0A00890.
Step 4: C22964 => C22965. Reaction R13396.

Further reactions:
- 1-Phosphatidyl-D-myo-inositol => (GlcNAc)1 (Ino-P)1. UDP-N-acetyl-D-glucosamine + 1-Phosphatidyl-D-myo-inositol <=> UDP + G00143 (R05916, EC 2.4.1.198). Catalysed by phosphatidylinositol N-acetylglucosaminyltransferase subunit A: HG535_0A06370.
- (GlcNAc)1 (Ino-P)1 => (GlcN)1 (Ino-P)1. G00143 + H2O <=> G00144 + Acetate (R05917, EC 3.5.1.89). Catalysed by N-acetylglucosaminylphosphatidylinositol deacetylase: HG535_0C05650.
- (GlcN)1 (Ino(acyl)-P)1 => (GlcN)1 (Ino(acyl)-P)1 (Man)1. Dolichyl phosphate D-mannose + G00145 <=> Dolichyl phosphate + G00146 (R05919, EC 2.4.1.-). Catalysed by GPI mannosyltransferase 1 subunit M: HG535_0B00440.
- (GlcN)1 (Ino(acyl)-P)1 (Man)1 <=> (GlcN)1 (Ino(acyl)-P)1 (Man)2. G00146 + Dolichyl phosphate D-mannose <=> G13128 + Dolichyl phosphate (R12350, EC 2.4.1.-). Catalysed by GPI mannosyltransferase 2: HG535_0C02350.
- (GlcN)1 (Ino(acyl)-P)1 (Man)2 (EtN)1 (P)1 => (GlcN)1 (Ino(acyl)-P)1 (Man)3 (EtN)1 (P)1. Dolichyl phosphate D-mannose + G00148 <=> Dolichyl phosphate + G00149 (R05922, EC 2.4.1.-). Catalysed by GPI mannosyltransferase 3: HG535_0D01540.
- (GlcN)1 (Ino(acyl)-P)1 (Man)3 (EtN)1 (P)1 => (GlcN)1 (Ino(acyl)-P)1 (Man)3 (EtN)2 (P)2. Phosphatidylethanolamine + G00149 <=> 1,2-Diacyl-sn-glycerol + G13044 (R08107, EC 2.7.-.-). Catalysed by GPI ethanolamine phosphate transferase 3 subunit O: HG535_0E05540.
- (GlcN)1 (Ino-P)1 => 6-(alpha-D-glucosaminyl)-1D-myo-inositol. G00144 + H2O <=> 6-(alpha-D-glucosaminyl)-1D-myo-inositol + Phosphatidate (R06623, EC 3.1.4.50). Catalysed by glycosylphosphatidylinositol phospholipase D: HG535_0C00920.
- Dolichyl phosphate D-mannose + (GlcN)1 (Ino(acyl)-P)1 (Man)3 (EtN)1 (P)1 => (GlcN)1 (Ino(acyl)-P)1 (Man)4 (EtN)1 (P)1. Dolichyl phosphate D-mannose + G00149 <=> Dolichyl phosphate + G00140 (R07129, EC 2.4.1.-). Catalysed by GPI mannosyltransferase 4: HG535_0D04520.
- (GlcN)1 (Ino(acyl)-P)1 (Man)4 (EtN)1 (P)1 + Phosphatidylethanolamine => (GlcN)1 (Ino(acyl)-P)1 (Man)4 (EtN)2 (P)2. Phosphatidylethanolamine + G00140 <=> 1,2-Diacyl-sn-glycerol + G00141 (R05923, EC 2.7.-.-). Catalysed by GPI ethanolamine phosphate transferase 3 subunit O: HG535_0E05540.
- C22972 => Hexadecanoic acid + C22966. C22972 + H2O <=> C22966 + Hexadecanoic acid (R12687, EC 3.-.-.-). Catalysed by GPI inositol-deacylase: HG535_0D05710.
- C22966 => C22967. C22966 + H2O <=> C22967 + Unsaturated fatty acid (R13395, EC 3.1.1.-). Catalysed by post-GPI attachment to proteins factor 3: HG535_0A00890.
- Cerotoyl-CoA + C22967 => C22968. C22967 + Cerotoyl-CoA <=> C22968 + CoA (R13397). Catalysed by membrane-bound O-acyltransferase GUP1_2: HG535_0H04030.

Other genes on the map:
- HG535_0C06170: uncharacterized protein [K05293]
